L-phenylalanine biosynthesis in Vibrio cincinnatiensis DSM 19608

Class: Amino-acid biosynthesis. Proteins placed by automatic annotation (unreviewed entries).

Sub-pathway: phenylpyruvate from prephenate
Step 1 of 1: prephenate dehydratase (EC 4.2.1.51); chorismate mutase (EC 5.4.99.5). Genes: SAMN02745782_01754 (A0A1T4PHJ8)
  prephenate + H(+) = 3-phenylpyruvate + CO2 + H2O [RHEA:21648]
  chorismate = prephenate [RHEA:13897]
